Regulation of gene expression in beta cells

Organism: Drosophila melanogaster
Source: Reactome R-DME-210745; GO: endocrine pancreas development (GO:0031018)

Inferred computationally, by protein orthology, from the curated human pathway; names of forms and residue numbers follow that pathway's proteins.

PMID: 15298336, 12591178

Parent pathway: Regulation of beta-cell development
Contains the pathways:
- AKT-mediated inactivation of FOXO1A

Genes (sub-pathways included) (2): Akt, foxo